L-alanine degradation via transaminase pathway in Boletus reticuloceps

Class: Amino-acid degradation. Proteins placed by automatic annotation (unreviewed entries).

Other members. Genes: JVT61DRAFT_8205 (A0A8I3AE80)
